Organism: Octadecabacter arcticus 238. Proteins placed by automatic annotation (unreviewed entries).

Sub-pathway: L-alanine and anthranilate from L-kynurenine
Step 1 of 1: kynureninase (EC 3.7.1.3). Genes: kynU (OA238_c34940, M9RP15)
  L-kynurenine + H2O = anthranilate + L-alanine + H(+) [RHEA:16813]
  3-hydroxy-L-kynurenine + H2O = 3-hydroxyanthranilate + L-alanine + H(+) [RHEA:25143]

Pathway: L-kynurenine degradation (amino-acid degradation) in Octadecabacter arcticus 238.
